Phospholipid metabolism in Micromonospora deserti

Class: Lipid metabolism. Proteins placed by automatic annotation (unreviewed entries).

Member: phosphate acyltransferase (EC 2.3.1.274). Genes: plsX (C1I99_26150, A0A2W2BT74)
  a fatty acyl-[ACP] + phosphate = an acyl phosphate + holo-[ACP] [RHEA:42292]
Other members. Genes: C1I99_25120 (A0A2W2DB38), pgsA (C1I99_06090, A0A2W2DCS7)
